EMBL GEMs Acinetobacter parvus DSM 16617 CIP 108168: Alanine and Aspartate Metabolism
Organism: Acinetobacter parvus DSM 16617 CIP 108168
7 reactions and 8 genes.
The model file names no subsystems; reactions are grouped by the subsystem or pathway that their identifiers have in BiGG, VMH, KEGG or MetaCyc, so a group may be only a fragment of its pathway.

1. Alanine racemase (ALAR), EC 5.1.1.1
   L-Alanine <-> D-Alanine  (cytosol)
   Genes: alr [WP_004682502_1]

2. L-alanine transaminase (ALATA_L), EC 2.6.1.2
   2-Oxoglutarate + L-Alanine <-> L-Glutamate + Pyruvate  (cytosol)
   Genes: ACFPRF_RS13195 [WP_004680891_1]

3. Aspartate transaminase (ASPTA), EC 2.6.1.1
   2-Oxoglutarate + L-Aspartate <-> L-Glutamate + Oxaloacetate  (cytosol)
   Genes: ACFPRF_RS13195 [WP_004680891_1] or ACFPRF_RS12570 [WP_004681004_1] or ACFPRF_RS11870 [WP_004681168_1] or ACFPRF_RS06560 [WP_004683595_1]

4. Aspartate semialdehyde dehydrogenase  irreversible (ASADi), EC 1.2.1.11
   4-Phospho-L-aspartate + H+ + Nicotinamide adenine dinucleotide phosphate - reduced -> L-Aspartate 4-semialdehyde + Nicotinamide adenine dinucleotide phosphate + Phosphate  (cytosol)
   Genes: asd [WP_004674561_1]

5. L-asparaginase (ASNN), EC 3.5.1.38
   L-Asparagine + H2O -> L-Aspartate + Ammonium  (cytosol)
   Genes: ACFPRF_RS09050 [WP_004680567_1]

6. L-aspartate oxidase (ASPO1), EC 1.4.3.2
   L-Aspartate + H2O + O2 -> Hydrogen peroxide + Ammonium + Oxaloacetate  (cytosol)
   Genes: WP_026040020.1

7. L-asparaginase (ASNNpp), EC 3.5.1.38
   L-Asparagine + H2O -> L-Aspartate + Ammonium  (periplasm)
   Genes: ACFPRF_RS09050 [WP_004680567_1]

Genes: alr, ACFPRF_RS13195, asd, ACFPRF_RS09050, WP_026040020.1, ACFPRF_RS12570, ACFPRF_RS11870, ACFPRF_RS06560